Protein modification > targeting peptide maturation > mitochondrion
Medicago truncatula, MapMan bin assignment (PLAZA 5.0)

Identifier: 18.11.2
Parent bin: Protein modification > targeting peptide maturation
Child terms with annotated genes: Protein modification > targeting peptide maturation > mitochondrion > IMP inner mitochondrial membrane signal peptidase heterodimer (5); Protein modification > targeting peptide maturation > mitochondrion > MPP mitochondrial signal peptidase heterodimer (3); Protein modification > targeting peptide maturation > mitochondrion > preprotein processing peptidase (ICP55) (2); Protein modification > targeting peptide maturation > mitochondrion > mitochondrial intermediate peptidase (OCT1/MIP) (1); Protein modification > targeting peptide maturation > mitochondrion > preprotein processing peptidase (ATP23) (4); Protein modification > targeting peptide maturation > mitochondrion > targeting peptid degrading peptidase (PreP) (1)

Protein modification > targeting peptide maturation > mitochondrion > IMP inner mitochondrial membrane signal peptidase heterodimer (5):
- Medtr8g039980
- Medtr8g040050
- Medtr8g039990
- Medtr5g007850
- Medtr2g072450

Protein modification > targeting peptide maturation > mitochondrion > MPP mitochondrial signal peptidase heterodimer (3):
- Medtr8g102230
- Medtr8g014660
- Medtr7g053330

Protein modification > targeting peptide maturation > mitochondrion > preprotein processing peptidase (ICP55) (2):
Medtr1g084190, Medtr8g101730

Protein modification > targeting peptide maturation > mitochondrion > mitochondrial intermediate peptidase (OCT1/MIP) (1):
Medtr3g009160

Protein modification > targeting peptide maturation > mitochondrion > preprotein processing peptidase (ATP23) (4):
Medtr4g052800 Medtr4g052810 Medtr8g021030 Medtr8g021060

Protein modification > targeting peptide maturation > mitochondrion > targeting peptid degrading peptidase (PreP) (1):
- Medtr5g004680
